Prephenate biosynthesis in Promicromonospora citrea

Class: Metabolic intermediate biosynthesis. Proteins placed by automatic annotation (unreviewed entries).

Other members. Genes: GCM10010102_18300 (A0A8H9L2Z5)
